Nucleotide sugar metabolism in Propionibacterium avidum ATCC 25577
Subsystem of AGORA2 Propionibacterium avidum ATCC 25577, a genome-scale metabolic model of Propionibacterium avidum ATCC 25577, version 2.01. It holds 4 reactions and 10 genes.
Reactions are grouped by the subsystem they have in other AGORA2 strains.

- CDP-3,6-dideoxy-D-glucose ⇌ CDP-3,6-dideoxy-D-mannose in the cytoplasm. CDP-3,6-dideoxy-D-glucose 2-epimerase, encoded by HMPREF9153_RS05705 or WP_004810273.1.
- dTTP + D-Glucose 1-phosphate + H+ → dTDP-glucose(2-) + Diphosphate in the cytoplasm. Glucose-1-Phosphate Thymidylyltransferase (EC 2.7.7.24), encoded by WP_004809923.1 or HMPREF9153_RS05955 or WP_015583397.1 or HMPREF9153_RS04755.
- dTDP-glucose(2-) → dTDP-4-dehydro-6-deoxy-alpha-D-glucose(2-) + H2O in the cytoplasm. DTDPglucose 4, 6-Dehydratase (EC 4.2.1.46), encoded by WP_004810321.1 or HMPREF9153_RS05945.
- ATP + alpha-D-Ribose 5-phosphate ⇌ ADP + H+ + D-Ribose 1,5-bisphosphate in the cytoplasm. ATP:D-ribose-5-phosphate 1-phosphotransferase, encoded by HMPREF9153_RS09230 or WP_036901796.1.